A KEGG organism pathway
Organism: Streptomyces glaucescens (Prokaryotes > Bacteria > Actinomycetota > Streptomyces)
The steps and any description are KEGG's general ones. This genome's genes are matched to them by orthology.

[Reactions]
* Sedoheptulose 7-phosphate <=> D-glycero-beta-D-manno-Heptose 7-phosphate (R05645, EC 5.3.1.28). Catalysed by D-sedoheptulose 7-phosphate isomerase: SGLAU_04725.
* D-glycero-beta-D-manno-Heptose 7-phosphate => D-glycero-beta-D-manno-Heptose 1,7-bisphosphate. ATP + D-glycero-beta-D-manno-Heptose 7-phosphate <=> ADP + D-glycero-beta-D-manno-Heptose 1,7-bisphosphate (R05646, EC 2.7.1.167). Catalysed by D-beta-D-heptose 7-phosphate kinase / D-beta-D-heptose 1-phosphate adenosyltransferase: SGLAU_04730.
* D-glycero-beta-D-manno-Heptose 1,7-bisphosphate => D-glycero-beta-D-manno-Heptose 1-phosphate. D-glycero-beta-D-manno-Heptose 1,7-bisphosphate + H2O <=> D-glycero-beta-D-manno-Heptose 1-phosphate + Orthophosphate (R05647, EC 3.1.3.82). Catalysed by D-glycero-D-manno-heptose 1,7-bisphosphate phosphatase: SGLAU_04705.
* D-glycero-beta-D-manno-Heptose 1-phosphate => ADP-D-glycero-beta-D-manno-heptose. ATP + D-glycero-beta-D-manno-Heptose 1-phosphate <=> Diphosphate + ADP-D-glycero-beta-D-manno-heptose (R05644, EC 2.7.7.70). Catalysed by D-beta-D-heptose 7-phosphate kinase / D-beta-D-heptose 1-phosphate adenosyltransferase: SGLAU_04730.
* Sedoheptulose 7-phosphate <=> D-glycero-alpha-D-manno-Heptose 7-phosphate (R09769, EC 5.3.1.28). Catalysed by D-sedoheptulose 7-phosphate isomerase: SGLAU_04725.
* D-glycero-alpha-D-manno-Heptose 1,7-bisphosphate => D-glycero-alpha-D-manno-Heptose 1-phosphate. D-glycero-alpha-D-manno-Heptose 1,7-bisphosphate + H2O <=> D-glycero-alpha-D-manno-Heptose 1-phosphate + Orthophosphate (R09771, EC 3.1.3.83). Catalysed by D-glycero-D-manno-heptose 1,7-bisphosphate phosphatase: SGLAU_04705.

Name of this pathway: Lipopolysaccharide biosynthesis - Streptomyces glaucescens
KEGG pathway sgu00540
Class: Metabolism > Glycan biosynthesis and metabolism
